A KEGG organism pathway
Organism: Saccharothrix isguenensis (Prokaryotes > Bacteria > Actinomycetota > Saccharothrix)
Derived from the reference map by orthology, which does not show that the pathway is active here.
Only part of this genome's gene assignments is listed here.

[Reactions]
  N-Acetyl-L-glutamate => N-Acetyl-L-glutamate 5-phosphate. ATP + N-Acetyl-L-glutamate <=> ADP + N-Acetyl-L-glutamate 5-phosphate (R02649, EC 2.7.2.8). Catalysed by acetylglutamate kinase: argB (ACRAKI_27460).
  N-Acetyl-L-glutamate 5-phosphate => N-Acetyl-L-glutamate 5-semialdehyde. N-Acetyl-L-glutamate 5-semialdehyde + Orthophosphate + NADP+ <=> N-Acetyl-L-glutamate 5-phosphate + NADPH + H+ (R03443, EC 1.2.1.38). Catalysed by N-acetyl-gamma-glutamyl-phosphate reductase: argC (ACRAKI_27470).
  L-Glutamine => Carbamoyl phosphate. 2 ATP + L-Glutamine + HCO3- + H2O <=> 2 ADP + Orthophosphate + L-Glutamate + Carbamoyl phosphate (R00575, EC 6.3.5.5). Catalysed by carbamoyl-phosphate synthase large subunit: carB (ACRAKI_26180).
  L-Glutamate <=> Ammonia. L-Glutamate + NADP+ + H2O <=> 2-Oxoglutarate + Ammonia + NADPH + H+ (R00248, EC 1.4.1.4). Catalysed by glutamate dehydrogenase (NADP+): gdhA (ACRAKI_20500).
  L-Glutamine => Ammonia. L-Glutamine + H2O <=> L-Glutamate + Ammonia (R00256, EC 3.5.1.2, 6.3.5.5). Catalysed by carbamoyl-phosphate synthase large subunit: carB; phosphoribosylformylglycinamidine synthase subunit PurQ / glutaminase: purQ (ACRAKI_35190).

This pathway is Arginine biosynthesis - Saccharothrix isguenensis.
KEGG pathway sisg00220
Class: Metabolism > Amino acid metabolism

[Modules complete in this genome]
  Ornithine-ammonia cycle (M00978)
